# RNA biosynthesis > DNA-dependent RNA polymerase (Pol) complexes > Pol I catalytic components

Organism: Cardamine hirsuta
Source: MapMan bin assignment (PLAZA 5.0)

RNA biosynthesis > DNA-dependent RNA polymerase (Pol) complexes > Pol I catalytic components > subunit 1 (1):
CARHR167900

RNA biosynthesis > DNA-dependent RNA polymerase (Pol) complexes > Pol I catalytic components > subunit 2 (1):
- CARHR029500

Identifier: 15.1.1
Parent bin: RNA biosynthesis > DNA-dependent RNA polymerase (Pol) complexes
Child terms with annotated genes: RNA biosynthesis > DNA-dependent RNA polymerase (Pol) complexes > Pol I catalytic components > subunit 1 (1); RNA biosynthesis > DNA-dependent RNA polymerase (Pol) complexes > Pol I catalytic components > subunit 2 (1)
